Organism: Serilophus lunatus. Proteins placed by automatic annotation (unreviewed entries).

Sub-pathway: dUMP from dCTP (dUTP route)
Step 2 of 2: dUTP diphosphatase (EC 3.6.1.23). Genes: Dut (SERLUN_R13471, A0A7L1DJ24)
  dUTP + H2O = dUMP + diphosphate + H(+) [RHEA:10248]

Pathway: dUMP biosynthesis (pyrimidine metabolism) in Serilophus lunatus.
